MapMan bin: Coenzyme metabolism > tetrahydrofolate metabolism
Species: Physcomitrium patens
Database: MapMan bin assignment (MapMan store resource 542)
Identifier: 7.5
Parent bin: Coenzyme metabolism
Child terms with annotated genes: Coenzyme metabolism > tetrahydrofolate metabolism > p-aminobenzoate biosynthesis (4); Coenzyme metabolism > tetrahydrofolate metabolism > pterin biosynthesis (4); Coenzyme metabolism > tetrahydrofolate metabolism > bifunctional dihydropterin diphosphokinase and dihydropteroate synthase (1); Coenzyme metabolism > tetrahydrofolate metabolism > dihydrofolate synthetase (1); Coenzyme metabolism > tetrahydrofolate metabolism > dihydrofolate reductase (1); Coenzyme metabolism > tetrahydrofolate metabolism > folyl-polyglutamate synthetase (2); Coenzyme metabolism > tetrahydrofolate metabolism > tetrahydrofolate (THF) interconversions (12); Coenzyme metabolism > tetrahydrofolate metabolism > gamma-glutamyl hydrolase (GGH) (4); Coenzyme metabolism > tetrahydrofolate metabolism > tetrahydrofolate deformylase (PURU) (4)

Coenzyme metabolism > tetrahydrofolate metabolism > p-aminobenzoate biosynthesis (4):
- pp3c2_23040v3.1
- pp3c26_2070v3.1
- pp3c4_31240v3.1
- pp3c7_15160v3.1

Coenzyme metabolism > tetrahydrofolate metabolism > pterin biosynthesis (4):
- pp3c7_8060v3.1
- pp3c11_25080v3.1
- pp3c20_17780v3.1
- pp3c1_42850v3.1

Coenzyme metabolism > tetrahydrofolate metabolism > bifunctional dihydropterin diphosphokinase and dihydropteroate synthase (1):
pp3c27_4310v3.1

Coenzyme metabolism > tetrahydrofolate metabolism > dihydrofolate synthetase (1):
pp3c1_19310v3.1

Coenzyme metabolism > tetrahydrofolate metabolism > dihydrofolate reductase (1):
- pp3c14_22050v3.1

Coenzyme metabolism > tetrahydrofolate metabolism > folyl-polyglutamate synthetase (2):
- pp3c23_670v3.1
- pp3c24_9100v3.1

Coenzyme metabolism > tetrahydrofolate metabolism > tetrahydrofolate (THF) interconversions (12):
pp3c10_24030v3.1, pp3c7_11840v3.1, pp3c22_13130v3.1, pp3c6_29520v3.1, pp3c18_17520v3.1, pp3c15_21130v3.1, pp3c3_32060v3.1, pp3c11_24200v3.1, pp3c24_960v3.1, pp3c7_1350v3.1, pp3c27_5410v3.1, pp3c12_22470v3.1

Coenzyme metabolism > tetrahydrofolate metabolism > gamma-glutamyl hydrolase (GGH) (4):
pp3c17_12060v3.1, pp3c17_4440v3.1, pp3c26_1140v3.1, pp3c9_2280v3.1

Coenzyme metabolism > tetrahydrofolate metabolism > tetrahydrofolate deformylase (PURU) (4):
pp3c14_22020v3.1, pp3c1_39510v3.1, pp3c2_3170v3.1, pp3s32_101v3.1
